Organism: Oryza glumaepatula
Source: PlantRegMap (part 2 of 7)
Method: promoter scan with the factor's binding motif, no further support

Genes with the motif in their promoter, continued:
OGLUM01G34980, OGLUM01G34990, OGLUM01G35010, OGLUM01G35040, OGLUM01G35080, OGLUM01G35100, OGLUM01G35110, OGLUM01G35130, OGLUM01G35180, OGLUM01G35190, OGLUM01G35200, OGLUM01G35250, OGLUM01G35290, OGLUM01G35300, OGLUM01G35310, OGLUM01G35360, OGLUM01G35380, OGLUM01G35390, OGLUM01G35420, OGLUM01G35440, OGLUM01G35450, OGLUM01G35460, OGLUM01G35490, OGLUM01G35570, OGLUM01G35620,
OGLUM01G35630, OGLUM01G35640, OGLUM01G35680, OGLUM01G35710, OGLUM01G35770, OGLUM01G35830, OGLUM01G35900, OGLUM01G35910, OGLUM01G35920, OGLUM01G35990, OGLUM01G36020, OGLUM01G36030, OGLUM01G36040, OGLUM01G36060, OGLUM01G36080, OGLUM01G36100, OGLUM01G36110, OGLUM01G36130, OGLUM01G36150, OGLUM01G36210, OGLUM01G36220, OGLUM01G36310, OGLUM01G36330, OGLUM01G36390, OGLUM01G36400,
OGLUM01G36410, OGLUM01G36420, OGLUM01G36450, OGLUM01G36470, OGLUM01G36510, OGLUM01G36540, OGLUM01G36580, OGLUM01G36630, OGLUM01G36660, OGLUM01G36740, OGLUM01G36780, OGLUM01G36820, OGLUM01G36950, OGLUM01G37010, OGLUM01G37020, OGLUM01G37030, OGLUM01G37060, OGLUM01G37070, OGLUM01G37100, OGLUM01G37120, OGLUM01G37140, OGLUM01G37150, OGLUM01G37200, OGLUM01G37240, OGLUM01G37330,
OGLUM01G37350, OGLUM01G37370, OGLUM01G37390, OGLUM01G37400, OGLUM01G37470, OGLUM01G37480, OGLUM01G37520, OGLUM01G37530, OGLUM01G37550, OGLUM01G37600, OGLUM01G37620, OGLUM01G37640, OGLUM01G37650, OGLUM01G37670, OGLUM01G37710, OGLUM01G37730, OGLUM01G37820, OGLUM01G37840, OGLUM01G37850, OGLUM01G37860, OGLUM01G37870, OGLUM01G37920, OGLUM01G37930, OGLUM01G38040, OGLUM01G38090,
OGLUM01G38100, OGLUM01G38170, OGLUM01G38200, OGLUM01G38210, OGLUM01G38380, OGLUM01G38400, OGLUM01G38410, OGLUM01G38440, OGLUM01G38450, OGLUM01G38480, OGLUM01G38530, OGLUM01G38560, OGLUM01G38570, OGLUM01G38580, OGLUM01G38610, OGLUM01G38630, OGLUM01G38640, OGLUM01G38670, OGLUM01G38680, OGLUM01G38730, OGLUM01G38750, OGLUM01G38760, OGLUM01G38800, OGLUM01G38820, OGLUM01G38870,
OGLUM01G38880, OGLUM01G38910, OGLUM01G38930, OGLUM01G38940, OGLUM01G38960, OGLUM01G38970, OGLUM01G38980, OGLUM01G39020, OGLUM01G39030, OGLUM01G39070, OGLUM01G39090, OGLUM01G39100, OGLUM01G39120, OGLUM01G39130, OGLUM01G39140, OGLUM01G39180, OGLUM01G39190, OGLUM01G39290, OGLUM01G39310, OGLUM01G39340, OGLUM01G39380, OGLUM01G39400, OGLUM01G39410, OGLUM01G39450, OGLUM01G39470,
OGLUM01G39490, OGLUM01G39610, OGLUM01G39710, OGLUM01G39740, OGLUM01G39810, OGLUM01G39850, OGLUM01G39860, OGLUM01G39880, OGLUM01G39900, OGLUM01G40020, OGLUM01G40030, OGLUM01G40060, OGLUM01G40070, OGLUM01G40190, OGLUM01G40200, OGLUM01G40230, OGLUM01G40270, OGLUM01G40280, OGLUM01G40290, OGLUM01G40300, OGLUM01G40310, OGLUM01G40320, OGLUM01G40430, OGLUM01G40440, OGLUM01G40460,
OGLUM01G40570, OGLUM01G40580, OGLUM01G40620, OGLUM01G40700, OGLUM01G40740, OGLUM01G40760, OGLUM01G40810, OGLUM01G40890, OGLUM01G40900, OGLUM01G40910, OGLUM01G40930, OGLUM01G40960, OGLUM01G40970, OGLUM01G41030, OGLUM01G41130, OGLUM01G41140, OGLUM01G41190, OGLUM01G41200, OGLUM01G41210, OGLUM01G41240, OGLUM01G41250, OGLUM01G41280, OGLUM01G41320, OGLUM01G41390, OGLUM01G41500,
OGLUM01G41530, OGLUM01G41560, OGLUM01G41570, OGLUM01G41580, OGLUM01G41610, OGLUM01G41680, OGLUM01G41720, OGLUM01G41750, OGLUM01G41760, OGLUM01G41770, OGLUM01G41830, OGLUM01G41840, OGLUM01G41910, OGLUM01G41950, OGLUM01G41980, OGLUM01G42020, OGLUM01G42060, OGLUM01G42090, OGLUM01G42100, OGLUM01G42130, OGLUM01G42170, OGLUM01G42180, OGLUM01G42280, OGLUM01G42290, OGLUM01G42330,
OGLUM01G42410, OGLUM01G42430, OGLUM01G42470, OGLUM01G42560, OGLUM01G42600, OGLUM01G42610, OGLUM01G42700, OGLUM01G42710, OGLUM01G42720, OGLUM01G42750, OGLUM01G42790, OGLUM01G42840, OGLUM01G42850, OGLUM01G42900, OGLUM01G42940, OGLUM01G42980, OGLUM01G43020, OGLUM01G43090, OGLUM01G43110, OGLUM01G43120, OGLUM01G43130, OGLUM01G43140, OGLUM01G43200, OGLUM01G43210, OGLUM01G43240,
OGLUM01G43250, OGLUM01G43260, OGLUM01G43280, OGLUM01G43340, OGLUM01G43350, OGLUM01G43380, OGLUM01G43390, OGLUM01G43420, OGLUM01G43440, OGLUM01G43470, OGLUM01G43530, OGLUM01G43550, OGLUM01G43570, OGLUM01G43580, OGLUM01G43630, OGLUM01G43670, OGLUM01G43680, OGLUM01G43760, OGLUM01G43780, OGLUM01G43820, OGLUM01G43840, OGLUM01G43850, OGLUM01G43870, OGLUM01G43900, OGLUM01G43910,
OGLUM01G43920, OGLUM01G43930, OGLUM01G43980, OGLUM01G43990, OGLUM01G44000, OGLUM01G44010, OGLUM01G44040, OGLUM01G44050, OGLUM01G44060, OGLUM01G44070, OGLUM01G44090, OGLUM01G44140, OGLUM01G44150, OGLUM01G44170, OGLUM01G44180, OGLUM01G44190, OGLUM01G44250, OGLUM01G44290, OGLUM01G44330, OGLUM01G44350, OGLUM01G44360, OGLUM01G44450, OGLUM01G44540, OGLUM01G44550, OGLUM01G44570,
OGLUM01G44580, OGLUM01G44590, OGLUM01G44610, OGLUM01G44620, OGLUM01G44640, OGLUM01G44660, OGLUM01G44690, OGLUM01G44700, OGLUM01G44720, OGLUM01G44730, OGLUM01G44830, OGLUM01G44840, OGLUM01G44890, OGLUM01G44910, OGLUM01G44930, OGLUM01G44950, OGLUM01G44960, OGLUM01G44970, OGLUM01G45060, OGLUM01G45080, OGLUM01G45090, OGLUM01G45120, OGLUM01G45190, OGLUM01G45210, OGLUM01G45220,
OGLUM01G45230, OGLUM01G45270, OGLUM01G45300, OGLUM01G45310, OGLUM01G45340, OGLUM01G45380, OGLUM01G45400, OGLUM01G45420, OGLUM01G45440, OGLUM01G45450, OGLUM01G45550, OGLUM01G45570, OGLUM01G45580, OGLUM01G45600, OGLUM01G45610, OGLUM01G45620, OGLUM01G45640, OGLUM01G45680, OGLUM01G45700, OGLUM01G45710, OGLUM01G45740, OGLUM01G45750, OGLUM01G45770, OGLUM01G45790, OGLUM01G45800,
OGLUM01G45830, OGLUM01G45870, OGLUM01G45900, OGLUM01G45930, OGLUM01G45940, OGLUM01G45960, OGLUM01G45980, OGLUM01G46010, OGLUM01G46030, OGLUM01G46040, OGLUM01G46080, OGLUM01G46090, OGLUM01G46100, OGLUM01G46130, OGLUM01G46140, OGLUM01G46170, OGLUM01G46180, OGLUM01G46190, OGLUM01G46210, OGLUM01G46220, OGLUM01G46230, OGLUM01G46240, OGLUM01G46250, OGLUM01G46270, OGLUM01G46280,
OGLUM01G46310, OGLUM01G46320, OGLUM01G46330, OGLUM01G46350, OGLUM01G46380, OGLUM01G46390, OGLUM01G46460, OGLUM01G46470, OGLUM01G46500, OGLUM01G46510, OGLUM01G46520, OGLUM01G46540, OGLUM01G46550, OGLUM01G46560, OGLUM01G46570, OGLUM01G46580, OGLUM01G46610, OGLUM01G46630, OGLUM01G46640, OGLUM01G46680, OGLUM01G46700, OGLUM01G46710, OGLUM01G46730, OGLUM01G46760, OGLUM01G46770,
OGLUM01G46810, OGLUM01G46830, OGLUM01G46840, OGLUM01G46860, OGLUM01G46920, OGLUM01G46940, OGLUM01G46960, OGLUM01G46970, OGLUM01G46990, OGLUM01G47020, OGLUM01G47040, OGLUM01G47090, OGLUM01G47120, OGLUM01G47190, OGLUM01G47200, OGLUM01G47210, OGLUM01G47240, OGLUM01G47260, OGLUM01G47270, OGLUM01G47390, OGLUM01G47420, OGLUM01G47490, OGLUM01G47510, OGLUM01G47520, OGLUM01G47560,
OGLUM01G47580, OGLUM01G47610, OGLUM01G47660, OGLUM01G47690, OGLUM01G47700, OGLUM01G47740, OGLUM01G47800, OGLUM01G47830, OGLUM01G47840, OGLUM01G47850, OGLUM01G47870, OGLUM01G48000, OGLUM01G48110, OGLUM01G48130, OGLUM01G48160, OGLUM01G48170, OGLUM01G48240, OGLUM01G48270, OGLUM01G48280, OGLUM01G48320, OGLUM01G48330, OGLUM01G48340, OGLUM01G48360, OGLUM01G48390, OGLUM01G48430,
OGLUM01G48450, OGLUM01G48460, OGLUM01G48470, OGLUM01G48480, OGLUM01G48500, OGLUM01G48530, OGLUM01G48660, OGLUM01G48710, OGLUM01G48750, OGLUM01G48770, OGLUM01G48820, OGLUM01G48860, OGLUM01G48870, OGLUM01G48890, OGLUM01G48940, OGLUM01G48970, OGLUM01G48990, OGLUM01G49000, OGLUM01G49030, OGLUM01G49060, OGLUM01G49090, OGLUM01G49120, OGLUM01G49190, OGLUM01G49200, OGLUM01G49210,
OGLUM01G49240, OGLUM01G49260, OGLUM01G49270, OGLUM01G49310, OGLUM01G49340, OGLUM01G49360, OGLUM01G49380, OGLUM01G49390, OGLUM01G49430, OGLUM01G49500, OGLUM01G49530, OGLUM01G49550, OGLUM01G49630, OGLUM01G49640, OGLUM01G49660, OGLUM01G49680, OGLUM01G49710, OGLUM01G49730, OGLUM01G49750, OGLUM01G49760, OGLUM01G49780, OGLUM01G49810, OGLUM01G49830, OGLUM01G49850, OGLUM01G49860,
OGLUM01G49870, OGLUM01G49880, OGLUM01G49900, OGLUM01G49930, OGLUM01G49940, OGLUM01G50000, OGLUM01G50020, OGLUM01G50040, OGLUM01G50050, OGLUM01G50060, OGLUM01G50070, OGLUM01G50110, OGLUM01G50130, OGLUM01G50150, OGLUM01G50160, OGLUM01G50180, OGLUM01G50190, OGLUM01G50200, OGLUM01G50220, OGLUM01G50240, OGLUM01G50250, OGLUM01G50280, OGLUM01G50290, OGLUM02G00030, OGLUM02G00040,
OGLUM02G00050, OGLUM02G00090, OGLUM02G00130, OGLUM02G00160, OGLUM02G00170, OGLUM02G00230, OGLUM02G00240, OGLUM02G00250, OGLUM02G00280, OGLUM02G00360, OGLUM02G00370, OGLUM02G00390, OGLUM02G00470, OGLUM02G00550, OGLUM02G00560, OGLUM02G00570, OGLUM02G00610, OGLUM02G00650, OGLUM02G00660, OGLUM02G00730, OGLUM02G00740, OGLUM02G00750, OGLUM02G00760, OGLUM02G00770, OGLUM02G00810,
OGLUM02G00840, OGLUM02G00860, OGLUM02G00930, OGLUM02G00950, OGLUM02G01040, OGLUM02G01050, OGLUM02G01080, OGLUM02G01100, OGLUM02G01110, OGLUM02G01120, OGLUM02G01130, OGLUM02G01150, OGLUM02G01170, OGLUM02G01180, OGLUM02G01200, OGLUM02G01210, OGLUM02G01370, OGLUM02G01380, OGLUM02G01440, OGLUM02G01450, OGLUM02G01460, OGLUM02G01480, OGLUM02G01500, OGLUM02G01510, OGLUM02G01530,
OGLUM02G01570, OGLUM02G01580, OGLUM02G01600, OGLUM02G01610, OGLUM02G01630, OGLUM02G01640, OGLUM02G01660, OGLUM02G01690, OGLUM02G01750, OGLUM02G01830, OGLUM02G01850, OGLUM02G01880, OGLUM02G01890, OGLUM02G01940, OGLUM02G01990, OGLUM02G02010, OGLUM02G02020, OGLUM02G02030, OGLUM02G02070, OGLUM02G02120, OGLUM02G02250, OGLUM02G02270, OGLUM02G02380, OGLUM02G02400, OGLUM02G02430,
OGLUM02G02520, OGLUM02G02580, OGLUM02G02590, OGLUM02G02610, OGLUM02G02630, OGLUM02G02660, OGLUM02G02770, OGLUM02G02790, OGLUM02G02800, OGLUM02G02820, OGLUM02G02840, OGLUM02G02890, OGLUM02G02910, OGLUM02G02920, OGLUM02G02970, OGLUM02G02990, OGLUM02G03030, OGLUM02G03040, OGLUM02G03060, OGLUM02G03110, OGLUM02G03120, OGLUM02G03160, OGLUM02G03180, OGLUM02G03210, OGLUM02G03220,
OGLUM02G03270, OGLUM02G03280, OGLUM02G03290, OGLUM02G03320, OGLUM02G03360, OGLUM02G03400, OGLUM02G03420, OGLUM02G03450, OGLUM02G03460, OGLUM02G03480, OGLUM02G03500, OGLUM02G03520, OGLUM02G03530, OGLUM02G03540, OGLUM02G03600, OGLUM02G03610, OGLUM02G03620, OGLUM02G03630, OGLUM02G03730, OGLUM02G03740, OGLUM02G03750, OGLUM02G03790, OGLUM02G03840, OGLUM02G03850, OGLUM02G03860,
OGLUM02G03880, OGLUM02G03890, OGLUM02G03920, OGLUM02G03930, OGLUM02G03970, OGLUM02G04220, OGLUM02G04230, OGLUM02G04250, OGLUM02G04300, OGLUM02G04320, OGLUM02G04330, OGLUM02G04340, OGLUM02G04400, OGLUM02G04410, OGLUM02G04430, OGLUM02G04450, OGLUM02G04490, OGLUM02G04520, OGLUM02G04540, OGLUM02G04550, OGLUM02G04560, OGLUM02G04570, OGLUM02G04580, OGLUM02G04590, OGLUM02G04690,
OGLUM02G04700, OGLUM02G04740, OGLUM02G04750, OGLUM02G04770, OGLUM02G04940, OGLUM02G04950, OGLUM02G04960, OGLUM02G05010, OGLUM02G05040, OGLUM02G05120, OGLUM02G05140, OGLUM02G05160, OGLUM02G05170, OGLUM02G05210, OGLUM02G05240, OGLUM02G05250, OGLUM02G05300, OGLUM02G05320, OGLUM02G05350, OGLUM02G05380, OGLUM02G05400, OGLUM02G05410, OGLUM02G05430, OGLUM02G05440, OGLUM02G05450,
OGLUM02G05460, OGLUM02G05510, OGLUM02G05530, OGLUM02G05560, OGLUM02G05600, OGLUM02G05630, OGLUM02G05650, OGLUM02G05660, OGLUM02G05670, OGLUM02G05680, OGLUM02G05690, OGLUM02G05720, OGLUM02G05740, OGLUM02G05750, OGLUM02G05770, OGLUM02G05790, OGLUM02G05880, OGLUM02G05890, OGLUM02G05920, OGLUM02G05930, OGLUM02G05940, OGLUM02G05950, OGLUM02G05960, OGLUM02G05970, OGLUM02G05980,
OGLUM02G06000, OGLUM02G06020, OGLUM02G06030, OGLUM02G06040, OGLUM02G06070, OGLUM02G06090, OGLUM02G06100, OGLUM02G06130, OGLUM02G06170, OGLUM02G06180, OGLUM02G06190, OGLUM02G06220, OGLUM02G06230, OGLUM02G06240, OGLUM02G06290, OGLUM02G06300, OGLUM02G06310, OGLUM02G06340, OGLUM02G06350, OGLUM02G06360, OGLUM02G06430, OGLUM02G06440, OGLUM02G06480, OGLUM02G06510, OGLUM02G06520,
OGLUM02G06530, OGLUM02G06570, OGLUM02G06580, OGLUM02G06610, OGLUM02G06640, OGLUM02G06670, OGLUM02G06690, OGLUM02G06700, OGLUM02G06710, OGLUM02G06720, OGLUM02G06740, OGLUM02G06750, OGLUM02G06760, OGLUM02G06840, OGLUM02G06860, OGLUM02G06910, OGLUM02G06920, OGLUM02G06960, OGLUM02G06970, OGLUM02G06980, OGLUM02G06990, OGLUM02G07000, OGLUM02G07010, OGLUM02G07020, OGLUM02G07030,
OGLUM02G07040, OGLUM02G07120, OGLUM02G07160, OGLUM02G07180, OGLUM02G07200, OGLUM02G07230, OGLUM02G07320, OGLUM02G07360, OGLUM02G07390, OGLUM02G07400, OGLUM02G07410, OGLUM02G07430, OGLUM02G07460, OGLUM02G07480, OGLUM02G07540, OGLUM02G07550, OGLUM02G07690, OGLUM02G07730, OGLUM02G07740, OGLUM02G07760, OGLUM02G07780, OGLUM02G07800, OGLUM02G07810, OGLUM02G07870, OGLUM02G07880,
OGLUM02G07890, OGLUM02G07960, OGLUM02G07970, OGLUM02G08050, OGLUM02G08090, OGLUM02G08160, OGLUM02G08170, OGLUM02G08220, OGLUM02G08260, OGLUM02G08320, OGLUM02G08330, OGLUM02G08340, OGLUM02G08350, OGLUM02G08480, OGLUM02G08530, OGLUM02G08580, OGLUM02G08630, OGLUM02G08730, OGLUM02G08740, OGLUM02G08750, OGLUM02G08760, OGLUM02G08770, OGLUM02G08910, OGLUM02G08920, OGLUM02G08950,
OGLUM02G08970, OGLUM02G09020, OGLUM02G09030, OGLUM02G09040, OGLUM02G09050, OGLUM02G09070, OGLUM02G09090, OGLUM02G09130, OGLUM02G09140, OGLUM02G09160, OGLUM02G09200, OGLUM02G09210, OGLUM02G09220, OGLUM02G09240, OGLUM02G09260, OGLUM02G09340, OGLUM02G09360, OGLUM02G09370, OGLUM02G09390, OGLUM02G09430, OGLUM02G09460, OGLUM02G09480, OGLUM02G09490, OGLUM02G09510, OGLUM02G09530,
OGLUM02G09650, OGLUM02G09660, OGLUM02G09710, OGLUM02G09730, OGLUM02G09770, OGLUM02G09790, OGLUM02G09810, OGLUM02G09820, OGLUM02G09830, OGLUM02G09850, OGLUM02G09870, OGLUM02G09900, OGLUM02G09920, OGLUM02G09950, OGLUM02G09970, OGLUM02G09980, OGLUM02G10020, OGLUM02G10030, OGLUM02G10050, OGLUM02G10060, OGLUM02G10080, OGLUM02G10090, OGLUM02G10110, OGLUM02G10130, OGLUM02G10150,
OGLUM02G10160, OGLUM02G10170, OGLUM02G10230, OGLUM02G10240, OGLUM02G10250, OGLUM02G10290, OGLUM02G10300, OGLUM02G10310, OGLUM02G10320, OGLUM02G10340, OGLUM02G10360, OGLUM02G10370, OGLUM02G10400, OGLUM02G10420, OGLUM02G10440, OGLUM02G10470, OGLUM02G10480, OGLUM02G10490, OGLUM02G10500, OGLUM02G10520, OGLUM02G10550, OGLUM02G10560, OGLUM02G10630, OGLUM02G10640, OGLUM02G10660,
OGLUM02G10670, OGLUM02G10680, OGLUM02G10700, OGLUM02G10750, OGLUM02G10780, OGLUM02G10850, OGLUM02G10870, OGLUM02G10900, OGLUM02G10920, OGLUM02G10930, OGLUM02G10950, OGLUM02G10960, OGLUM02G11090, OGLUM02G11100, OGLUM02G11110, OGLUM02G11120, OGLUM02G11130, OGLUM02G11150, OGLUM02G11160, OGLUM02G11200, OGLUM02G11220, OGLUM02G11260, OGLUM02G11340, OGLUM02G11350, OGLUM02G11360,
OGLUM02G11380, OGLUM02G11390, OGLUM02G11410, OGLUM02G11470, OGLUM02G11480, OGLUM02G11500, OGLUM02G11610, OGLUM02G11700, OGLUM02G11750, OGLUM02G11760, OGLUM02G11770, OGLUM02G11850, OGLUM02G11890, OGLUM02G11900, OGLUM02G11990, OGLUM02G12020, OGLUM02G12040, OGLUM02G12060, OGLUM02G12090, OGLUM02G12120, OGLUM02G12130, OGLUM02G12210, OGLUM02G12280, OGLUM02G12290, OGLUM02G12360,
OGLUM02G12490, OGLUM02G12500, OGLUM02G12510, OGLUM02G12530, OGLUM02G12570, OGLUM02G12590, OGLUM02G12600, OGLUM02G12620, OGLUM02G12630, OGLUM02G12660, OGLUM02G12760, OGLUM02G12770, OGLUM02G12800, OGLUM02G12830, OGLUM02G12840, OGLUM02G12900, OGLUM02G12910, OGLUM02G12920, OGLUM02G12960, OGLUM02G12970, OGLUM02G13070, OGLUM02G13080, OGLUM02G13090, OGLUM02G13110, OGLUM02G13160,
OGLUM02G13170, OGLUM02G13180, OGLUM02G13280, OGLUM02G13290, OGLUM02G13300, OGLUM02G13460, OGLUM02G13470, OGLUM02G13500, OGLUM02G13520, OGLUM02G13530, OGLUM02G13620, OGLUM02G13630, OGLUM02G13650, OGLUM02G13770, OGLUM02G13780, OGLUM02G13860, OGLUM02G13890, OGLUM02G13920, OGLUM02G13930, OGLUM02G13940, OGLUM02G13950, OGLUM02G13970, OGLUM02G13980, OGLUM02G13990, OGLUM02G14000,
OGLUM02G14010, OGLUM02G14030, OGLUM02G14070, OGLUM02G14120, OGLUM02G14170, OGLUM02G14210, OGLUM02G14220, OGLUM02G14250, OGLUM02G14300, OGLUM02G14370, OGLUM02G14400, OGLUM02G14410, OGLUM02G14460, OGLUM02G14480, OGLUM02G14490, OGLUM02G14500, OGLUM02G14520, OGLUM02G14550, OGLUM02G14580, OGLUM02G14600, OGLUM02G14630, OGLUM02G14740, OGLUM02G14750, OGLUM02G14760, OGLUM02G14820,
OGLUM02G14830, OGLUM02G14860, OGLUM02G14870, OGLUM02G14880, OGLUM02G14910, OGLUM02G14930, OGLUM02G14940, OGLUM02G14970, OGLUM02G15000, OGLUM02G15020, OGLUM02G15030, OGLUM02G15060, OGLUM02G15130, OGLUM02G15150, OGLUM02G15160, OGLUM02G15180, OGLUM02G15190, OGLUM02G15220, OGLUM02G15240, OGLUM02G15250, OGLUM02G15280, OGLUM02G15300, OGLUM02G15390, OGLUM02G15400, OGLUM02G15440,
OGLUM02G15450, OGLUM02G15490, OGLUM02G15510, OGLUM02G15550, OGLUM02G15560, OGLUM02G15580, OGLUM02G15600, OGLUM02G15630, OGLUM02G15640, OGLUM02G15650, OGLUM02G15750, OGLUM02G15760, OGLUM02G15810, OGLUM02G15850, OGLUM02G15880, OGLUM02G15890, OGLUM02G15900, OGLUM02G15910, OGLUM02G15940, OGLUM02G15980, OGLUM02G16000, OGLUM02G16030, OGLUM02G16110, OGLUM02G16150, OGLUM02G16210,
OGLUM02G16220, OGLUM02G16300, OGLUM02G16340, OGLUM02G16360, OGLUM02G16410, OGLUM02G16430, OGLUM02G16440, OGLUM02G16470, OGLUM02G16490, OGLUM02G16520, OGLUM02G16530, OGLUM02G16560, OGLUM02G16570, OGLUM02G16580, OGLUM02G16620, OGLUM02G16650, OGLUM02G16670, OGLUM02G16680, OGLUM02G16690, OGLUM02G16700, OGLUM02G16710, OGLUM02G16720, OGLUM02G16780, OGLUM02G16810, OGLUM02G16870,
OGLUM02G16890, OGLUM02G16900, OGLUM02G16920, OGLUM02G16950, OGLUM02G17000, OGLUM02G17010, OGLUM02G17030, OGLUM02G17110, OGLUM02G17140, OGLUM02G17150, OGLUM02G17160, OGLUM02G17210, OGLUM02G17230, OGLUM02G17250, OGLUM02G17260, OGLUM02G17270, OGLUM02G17280, OGLUM02G17290, OGLUM02G17350, OGLUM02G17420, OGLUM02G17440, OGLUM02G17450, OGLUM02G17470, OGLUM02G17480, OGLUM02G17490,
OGLUM02G17500, OGLUM02G17520, OGLUM02G17540, OGLUM02G17590, OGLUM02G17620, OGLUM02G17630, OGLUM02G17640, OGLUM02G17660, OGLUM02G17690, OGLUM02G17780, OGLUM02G17880, OGLUM02G17890, OGLUM02G17900, OGLUM02G17970, OGLUM02G17990, OGLUM02G18000, OGLUM02G18020, OGLUM02G18050, OGLUM02G18070, OGLUM02G18080, OGLUM02G18100, OGLUM02G18170, OGLUM02G18190, OGLUM02G18200, OGLUM02G18210,
OGLUM02G18220, OGLUM02G18230, OGLUM02G18260, OGLUM02G18300, OGLUM02G18360, OGLUM02G18400, OGLUM02G18430, OGLUM02G18450, OGLUM02G18480, OGLUM02G18490, OGLUM02G18510, OGLUM02G18600, OGLUM02G18640, OGLUM02G18660, OGLUM02G18680, OGLUM02G18690, OGLUM02G18720, OGLUM02G18740, OGLUM02G18750, OGLUM02G18770, OGLUM02G18780, OGLUM02G18790, OGLUM02G18800, OGLUM02G18810, OGLUM02G18850,
OGLUM02G18860, OGLUM02G18880, OGLUM02G18910, OGLUM02G18930, OGLUM02G18950, OGLUM02G18970, OGLUM02G19030, OGLUM02G19040, OGLUM02G19050, OGLUM02G19060, OGLUM02G19080, OGLUM02G19110, OGLUM02G19120, OGLUM02G19130, OGLUM02G19140, OGLUM02G19150, OGLUM02G19180, OGLUM02G19200, OGLUM02G19220, OGLUM02G19240, OGLUM02G19260, OGLUM02G19270, OGLUM02G19290, OGLUM02G19300, OGLUM02G19310,
OGLUM02G19320, OGLUM02G19350, OGLUM02G19370, OGLUM02G19440, OGLUM02G19470, OGLUM02G19480, OGLUM02G19500, OGLUM02G19510, OGLUM02G19520, OGLUM02G19550, OGLUM02G19720, OGLUM02G19730, OGLUM02G19750, OGLUM02G19780, OGLUM02G19840, OGLUM02G19850, OGLUM02G19860, OGLUM02G19910, OGLUM02G19920, OGLUM02G19940, OGLUM02G19950, OGLUM02G19970, OGLUM02G19980, OGLUM02G20010, OGLUM02G20030,
OGLUM02G20060, OGLUM02G20070, OGLUM02G20080, OGLUM02G20100, OGLUM02G20110, OGLUM02G20150, OGLUM02G20190, OGLUM02G20240, OGLUM02G20260, OGLUM02G20300, OGLUM02G20350, OGLUM02G20380, OGLUM02G20410, OGLUM02G20420, OGLUM02G20450, OGLUM02G20460, OGLUM02G20470, OGLUM02G20480, OGLUM02G20500, OGLUM02G20530, OGLUM02G20540, OGLUM02G20560, OGLUM02G20610, OGLUM02G20620, OGLUM02G20630,
OGLUM02G20650, OGLUM02G20670, OGLUM02G20700, OGLUM02G20730, OGLUM02G20750, OGLUM02G20760, OGLUM02G20770, OGLUM02G20800, OGLUM02G20810, OGLUM02G20820, OGLUM02G20840, OGLUM02G20860, OGLUM02G20880, OGLUM02G20890, OGLUM02G20930, OGLUM02G20940, OGLUM02G20950, OGLUM02G20960, OGLUM02G21050, OGLUM02G21080, OGLUM02G21120, OGLUM02G21150, OGLUM02G21160, OGLUM02G21180, OGLUM02G21190,
OGLUM02G21230, OGLUM02G21240, OGLUM02G21250, OGLUM02G21260, OGLUM02G21310, OGLUM02G21320, OGLUM02G21360, OGLUM02G21380, OGLUM02G21390, OGLUM02G21410, OGLUM02G21450, OGLUM02G21530, OGLUM02G21590, OGLUM02G21600, OGLUM02G21700, OGLUM02G21730, OGLUM02G21740, OGLUM02G21790, OGLUM02G21870, OGLUM02G21880, OGLUM02G21900, OGLUM02G21910, OGLUM02G21930, OGLUM02G21980, OGLUM02G21990,
OGLUM02G22010, OGLUM02G22050, OGLUM02G22090, OGLUM02G22100, OGLUM02G22110, OGLUM02G22120, OGLUM02G22150, OGLUM02G22160, OGLUM02G22200, OGLUM02G22210, OGLUM02G22390, OGLUM02G22430, OGLUM02G22460, OGLUM02G22470, OGLUM02G22570, OGLUM02G22600, OGLUM02G22610, OGLUM02G22690, OGLUM02G22700, OGLUM02G22720, OGLUM02G22750, OGLUM02G22760, OGLUM02G22770, OGLUM02G22800, OGLUM02G22810,
OGLUM02G22880, OGLUM02G22900, OGLUM02G22920, OGLUM02G22940, OGLUM02G22980, OGLUM02G23000, OGLUM02G23010, OGLUM02G23040, OGLUM02G23050, OGLUM02G23060, OGLUM02G23090, OGLUM02G23120, OGLUM02G23160, OGLUM02G23180, OGLUM02G23220, OGLUM02G23250, OGLUM02G23430, OGLUM02G23460, OGLUM02G23470, OGLUM02G23580, OGLUM02G23590, OGLUM02G23670, OGLUM02G23720, OGLUM02G23730, OGLUM02G23760,
OGLUM02G23790, OGLUM02G23840, OGLUM02G23860, OGLUM02G23870, OGLUM02G23890, OGLUM02G23980, OGLUM02G24070, OGLUM02G24080, OGLUM02G24090, OGLUM02G24110, OGLUM02G24180, OGLUM02G24220, OGLUM02G24240, OGLUM02G24260, OGLUM02G24270, OGLUM02G24280, OGLUM02G24320, OGLUM02G24330, OGLUM02G24380, OGLUM02G24390, OGLUM02G24400, OGLUM02G24410, OGLUM02G24420, OGLUM02G24430, OGLUM02G24500,
OGLUM02G24540, OGLUM02G24550, OGLUM02G24570, OGLUM02G24580, OGLUM02G24600, OGLUM02G24650, OGLUM02G24680, OGLUM02G24690, OGLUM02G24720, OGLUM02G24730, OGLUM02G24810, OGLUM02G24830, OGLUM02G24840, OGLUM02G24910, OGLUM02G24960, OGLUM02G24980, OGLUM02G25040, OGLUM02G25060, OGLUM02G25080, OGLUM02G25090, OGLUM02G25170, OGLUM02G25180, OGLUM02G25220, OGLUM02G25280, OGLUM02G25300,
OGLUM02G25410, OGLUM02G25420, OGLUM02G25480, OGLUM02G25510, OGLUM02G25570, OGLUM02G25620, OGLUM02G25630, OGLUM02G25660, OGLUM02G25740, OGLUM02G25750, OGLUM02G25800, OGLUM02G25860, OGLUM02G25890, OGLUM02G25920, OGLUM02G25990, OGLUM02G26010, OGLUM02G26070, OGLUM02G26080, OGLUM02G26090, OGLUM02G26130, OGLUM02G26140, OGLUM02G26160, OGLUM02G26180, OGLUM02G26200, OGLUM02G26300,
OGLUM02G26310, OGLUM02G26370, OGLUM02G26400, OGLUM02G26410, OGLUM02G26420, OGLUM02G26450, OGLUM02G26460, OGLUM02G26470, OGLUM02G26500, OGLUM02G26530, OGLUM02G26550, OGLUM02G26560, OGLUM02G26640, OGLUM02G26650, OGLUM02G26670, OGLUM02G26690, OGLUM02G26700, OGLUM02G26790, OGLUM02G26830, OGLUM02G26840, OGLUM02G26850, OGLUM02G26860, OGLUM02G26870, OGLUM02G26910, OGLUM02G26920,
OGLUM02G26940, OGLUM02G27010, OGLUM02G27020, OGLUM02G27030, OGLUM02G27040, OGLUM02G27060, OGLUM02G27080, OGLUM02G27090, OGLUM02G27110, OGLUM02G27120, OGLUM02G27130, OGLUM02G27180, OGLUM02G27230, OGLUM02G27280, OGLUM02G27310, OGLUM02G27360, OGLUM02G27380, OGLUM02G27390, OGLUM02G27450, OGLUM02G27470, OGLUM02G27520, OGLUM02G27550, OGLUM02G27560, OGLUM02G27580, OGLUM02G27650,
OGLUM02G27660, OGLUM02G27670, OGLUM02G27820, OGLUM02G27850, OGLUM02G27860, OGLUM02G27910, OGLUM02G28000, OGLUM02G28040, OGLUM02G28170, OGLUM02G28220, OGLUM02G28300, OGLUM02G28360, OGLUM02G28370, OGLUM02G28390, OGLUM02G28450, OGLUM02G28520, OGLUM02G28530, OGLUM02G28540, OGLUM02G28550, OGLUM02G28570, OGLUM02G28610, OGLUM02G28620, OGLUM02G28650, OGLUM02G28660, OGLUM02G28730,
OGLUM02G28760, OGLUM02G28770, OGLUM02G28780, OGLUM02G28790, OGLUM02G28800, OGLUM02G28810, OGLUM02G28820, OGLUM02G28830, OGLUM02G28880, OGLUM02G28920, OGLUM02G28950, OGLUM02G28990, OGLUM02G29000, OGLUM02G29030, OGLUM02G29060, OGLUM02G29070, OGLUM02G29080, OGLUM02G29090, OGLUM02G29110, OGLUM02G29120, OGLUM02G29240, OGLUM02G29250, OGLUM02G29270, OGLUM02G29300, OGLUM02G29320,
OGLUM02G29370, OGLUM02G29390, OGLUM02G29410, OGLUM02G29420, OGLUM02G29450, OGLUM02G29460, OGLUM02G29480, OGLUM02G29500, OGLUM02G29530, OGLUM02G29540, OGLUM02G29550, OGLUM02G29560, OGLUM02G29570, OGLUM02G29590, OGLUM02G29630, OGLUM02G29640, OGLUM02G29670, OGLUM02G29700, OGLUM02G29720, OGLUM02G29740, OGLUM02G29770, OGLUM02G29810, OGLUM02G29890, OGLUM02G29900, OGLUM02G29920,
OGLUM02G29950, OGLUM02G30000, OGLUM02G30010, OGLUM02G30080, OGLUM02G30090, OGLUM02G30160, OGLUM02G30180, OGLUM02G30190, OGLUM02G30220, OGLUM02G30230, OGLUM02G30260, OGLUM02G30290, OGLUM02G30300, OGLUM02G30370, OGLUM02G30510, OGLUM02G30530, OGLUM02G30540, OGLUM02G30550, OGLUM02G30590, OGLUM02G30610, OGLUM02G30660, OGLUM02G30710, OGLUM02G30730, OGLUM02G30740, OGLUM02G30800,
OGLUM02G30860, OGLUM02G30870, OGLUM02G30890, OGLUM02G30900, OGLUM02G30910, OGLUM02G30950, OGLUM02G30960, OGLUM02G30970, OGLUM02G31010, OGLUM02G31050, OGLUM02G31060, OGLUM02G31100, OGLUM02G31110, OGLUM02G31200, OGLUM02G31260, OGLUM02G31270, OGLUM02G31280, OGLUM02G31300, OGLUM02G31310, OGLUM02G31350, OGLUM02G31370, OGLUM02G31380, OGLUM02G31390, OGLUM02G31410, OGLUM02G31520,
OGLUM02G31570, OGLUM02G31620, OGLUM02G31650, OGLUM02G31660, OGLUM02G31680, OGLUM02G31710, OGLUM02G31730, OGLUM02G31750, OGLUM02G31800, OGLUM02G31830, OGLUM02G31870, OGLUM02G31890, OGLUM02G31940, OGLUM02G31950, OGLUM02G31960, OGLUM02G32050, OGLUM02G32110, OGLUM02G32190, OGLUM02G32240, OGLUM02G32260, OGLUM02G32290, OGLUM02G32320, OGLUM02G32340, OGLUM02G32510, OGLUM02G32520,
OGLUM02G32540, OGLUM02G32550, OGLUM02G32560, OGLUM02G32580, OGLUM02G32590, OGLUM02G32660, OGLUM02G32690, OGLUM02G32700, OGLUM02G32710, OGLUM02G32770, OGLUM02G32800, OGLUM02G32830, OGLUM02G32840, OGLUM02G32870, OGLUM02G32920, OGLUM02G33060, OGLUM02G33080, OGLUM02G33090, OGLUM02G33110, OGLUM02G33140, OGLUM02G33180, OGLUM02G33210, OGLUM02G33220, OGLUM02G33230, OGLUM02G33240,
OGLUM02G33250, OGLUM02G33260, OGLUM02G33280, OGLUM02G33290, OGLUM02G33310, OGLUM02G33370, OGLUM02G33470, OGLUM02G33480, OGLUM02G33490, OGLUM02G33500, OGLUM02G33530, OGLUM02G33540, OGLUM02G33610, OGLUM02G33630, OGLUM02G33660, OGLUM02G33670, OGLUM02G33700, OGLUM02G33720, OGLUM02G33730, OGLUM02G33760, OGLUM02G33800, OGLUM02G33860, OGLUM02G33870, OGLUM02G33900, OGLUM02G33910,
OGLUM02G33940, OGLUM02G34030, OGLUM02G34040, OGLUM02G34050, OGLUM02G34060, OGLUM02G34160, OGLUM02G34180, OGLUM02G34300, OGLUM02G34310, OGLUM02G34320, OGLUM02G34330, OGLUM02G34340, OGLUM02G34420, OGLUM02G34430, OGLUM02G34470, OGLUM02G34600, OGLUM02G34640, OGLUM02G34650, OGLUM02G34660, OGLUM02G34670, OGLUM02G34690, OGLUM02G34700, OGLUM02G34720, OGLUM02G34750, OGLUM02G34790,
OGLUM02G34830, OGLUM02G34860, OGLUM02G34910, OGLUM02G34980, OGLUM02G35000, OGLUM02G35030, OGLUM02G35080, OGLUM02G35090, OGLUM02G35110, OGLUM02G35170, OGLUM02G35190, OGLUM02G35230, OGLUM02G35250, OGLUM02G35270, OGLUM02G35300, OGLUM02G35310, OGLUM02G35370, OGLUM02G35400, OGLUM02G35410, OGLUM02G35430, OGLUM02G35440, OGLUM02G35450, OGLUM02G35470, OGLUM02G35500, OGLUM02G35540,
OGLUM02G35580, OGLUM02G35590, OGLUM02G35610, OGLUM02G35680, OGLUM02G35750, OGLUM02G35820, OGLUM02G35830, OGLUM02G35840, OGLUM02G35850, OGLUM02G35870, OGLUM02G35910, OGLUM02G35960, OGLUM02G35980, OGLUM02G35990, OGLUM02G36000, OGLUM02G36010, OGLUM02G36060, OGLUM02G36070, OGLUM02G36080, OGLUM02G36090, OGLUM02G36100, OGLUM02G36110, OGLUM02G36130, OGLUM02G36160, OGLUM02G36200,
OGLUM02G36230, OGLUM02G36260, OGLUM02G36320, OGLUM02G36330, OGLUM02G36340, OGLUM02G36450, OGLUM02G36460, OGLUM02G36490, OGLUM02G36500, OGLUM02G36550, OGLUM02G36580, OGLUM02G36590, OGLUM02G36610, OGLUM02G36650, OGLUM02G36670, OGLUM02G36740, OGLUM02G36750, OGLUM02G36760, OGLUM02G36770, OGLUM02G36780, OGLUM02G36800, OGLUM02G36810, OGLUM02G36820, OGLUM02G36870, OGLUM02G36890,
OGLUM02G36900, OGLUM02G36960, OGLUM02G36970, OGLUM02G36980, OGLUM02G36990, OGLUM02G37000, OGLUM02G37040, OGLUM02G37050, OGLUM02G37080, OGLUM02G37090, OGLUM02G37100, OGLUM02G37110, OGLUM02G37120, OGLUM02G37130, OGLUM02G37150, OGLUM02G37210, OGLUM02G37220, OGLUM02G37230, OGLUM02G37260, OGLUM02G37270, OGLUM02G37290, OGLUM02G37320, OGLUM02G37400, OGLUM02G37410, OGLUM02G37430,
OGLUM02G37440, OGLUM02G37460, OGLUM02G37470, OGLUM02G37500, OGLUM02G37510, OGLUM02G37530, OGLUM02G37560, OGLUM02G37620, OGLUM02G37680, OGLUM02G37700, OGLUM02G37760, OGLUM02G37770, OGLUM02G37790, OGLUM02G37880, OGLUM02G37890, OGLUM02G37920, OGLUM02G37960, OGLUM02G37970, OGLUM02G38000, OGLUM02G38020, OGLUM02G38030, OGLUM02G38060, OGLUM02G38080, OGLUM02G38100, OGLUM02G38150,
OGLUM02G38230, OGLUM02G38240, OGLUM02G38270, OGLUM02G38280, OGLUM02G38290, OGLUM02G38320, OGLUM02G38340, OGLUM02G38350, OGLUM02G38360, OGLUM02G38390, OGLUM02G38410, OGLUM02G38420, OGLUM02G38430, OGLUM02G38490, OGLUM02G38500, OGLUM02G38510, OGLUM02G38560, OGLUM02G38590, OGLUM02G38600, OGLUM02G38610, OGLUM02G38640, OGLUM02G38650, OGLUM02G38660, OGLUM02G38680, OGLUM02G38690

Regulon: OGLUM02G01050 targets
